Organism: Lupinus albus
Source: MapMan bin assignment (PLAZA 5.0)

Genes assigned to this bin (1):
- Lalb_Chr24g0398721

MapMan bin: RNA processing > RNA modification > tRNA methylation > TRM6-TRM61 tRNA adenosine-methyltransferase complex > component TRM6
Identifier: 16.5.7.1.2
Parent bin: RNA processing > RNA modification > tRNA methylation > TRM6-TRM61 tRNA adenosine-methyltransferase complex
